Prephenate biosynthesis in Oxalicibacterium flavum

Class: Metabolic intermediate biosynthesis. Proteins placed by automatic annotation (unreviewed entries).

Sub-pathway: prephenate from chorismate
Step 1 of 1: chorismate mutase (EC 5.4.99.5); prephenate dehydratase (EC 4.2.1.51). Genes: GCM10007205_02920 (A0A8J2UP05)
  chorismate = prephenate [RHEA:13897]
  prephenate + H(+) = 3-phenylpyruvate + CO2 + H2O [RHEA:21648]
